Glycerol degradation via glycerol kinase pathway in Teichococcus coralli

Class: Polyol metabolism. Proteins placed by automatic annotation (unreviewed entries).

Sub-pathway: sn-glycerol 3-phosphate from glycerol
Step 1 of 1: glycerol kinase (EC 2.7.1.30). Genes: glpK (E0493_15485, A0A845BFC5)
  glycerol + ATP = sn-glycerol 3-phosphate + ADP + H(+) [RHEA:21644]
